Coenzyme A biosynthesis in Chitinophaga costaii

Class: Cofactor biosynthesis. Proteins placed by automatic annotation (unreviewed entries).

Sub-pathway: CoA from (R)-pantothenate
Step 1 of 5: pantothenate kinase (EC 2.7.1.33). Genes: coaA (GA0116948_11766, A0A1C4FWL5)
  (R)-pantothenate + ATP = (R)-4'-phosphopantothenate + ADP + H(+) [RHEA:16373]
Step 3 of 5: phosphopantothenoylcysteine decarboxylase (EC 4.1.1.36); phosphopantothenate--cysteine ligase (CTP) (EC 6.3.2.5). Genes: coaBC (GA0116948_103266, A0A1C4BV17)
  N-[(R)-4-phosphopantothenoyl]-L-cysteine + H(+) = (R)-4'-phosphopantetheine + CO2 [RHEA:16793]
  (R)-4'-phosphopantothenate + L-cysteine + CTP = N-[(R)-4-phosphopantothenoyl]-L-cysteine + CMP + diphosphate + H(+) [RHEA:19397]
Step 4 of 5: pantetheine-phosphate adenylyltransferase (EC 2.7.7.3). Genes: coaD (GA0116948_107114, A0A1C4E642)
  (R)-4'-phosphopantetheine + ATP + H(+) = 3'-dephospho-CoA + diphosphate [RHEA:19801]
Step 5 of 5: dephospho-CoA kinase (EC 2.7.1.24). Genes: coaE (GA0116948_107134, A0A1C4E7C0)
  3'-dephospho-CoA + ATP = ADP + CoA + H(+) [RHEA:18245]
